Photosynthesis > photophosphorylation > chlororespiration > NADH dehydrogenase-like (NDH) complex > electron donor-binding subcomplex E > component NdhT
Carica papaya, MapMan bin assignment (PLAZA 5.0)

Identifier: 1.1.8.1.5.2
Parent bin: Photosynthesis > photophosphorylation > chlororespiration > NADH dehydrogenase-like (NDH) complex > electron donor-binding subcomplex E

Genes assigned to this bin (1):
- Cpa.g.c34217
